# Cell wall organisation > cutin and suberin > export > wax lipid exporter (CER5)

Organism: Utricularia gibba
Source: MapMan bin assignment (PLAZA 5.0)

Genes assigned to this bin (2):
- unitig_90.g27469
- unitig_62.g23889

Identifier: 21.9.4.2
Parent bin: Cell wall organisation > cutin and suberin > export
